Organism: Strigops habroptila. Proteins placed by automatic annotation (unreviewed entries).

Sub-pathway: D-glyceraldehyde 3-phosphate and acetaldehyde from 2-deoxy-alpha-D-ribose 1-phosphate
Step 2 of 2: deoxyribose-phosphate aldolase (EC 4.1.2.4). Genes: DERA (A0A672TNE0)
  2-deoxy-D-ribose 5-phosphate = D-glyceraldehyde 3-phosphate + acetaldehyde [RHEA:12821]

Pathway: 2-deoxy-D-ribose 1-phosphate degradation (carbohydrate degradation) in Strigops habroptila.
